Organism: Caulifigura coniformis. Proteins placed by automatic annotation (unreviewed entries).

Other members. Genes: treZ_1 (Pan44_09710, A0A517SA01), treZ_2 (Pan44_11380, A0A517SAH9)

Pathway: trehalose biosynthesis (glycan biosynthesis) in Caulifigura coniformis.
